# Protein homeostasis > proteolysis > metallopeptidase activities > aminopeptidase activities > M24-class methionyl aminopeptidase (MAP1)

Organism: Pisum sativum
Source: MapMan bin assignment (PLAZA 5.0)

Genes assigned to this bin (3):
- Psat2g085800
- Psat2g166000
- Psat7g230720

Identifier: 19.4.5.6.1
Parent bin: Protein homeostasis > proteolysis > metallopeptidase activities > aminopeptidase activities
